Organism: Sphingomonas mucosissima. Proteins placed by automatic annotation (unreviewed entries).

Sub-pathway: (S)-tetrahydrodipicolinate from L-aspartate
Step 1 of 4: aspartate kinase (EC 2.7.2.4). Genes: SPMU_25750 (A0A245ZH45)
  L-aspartate + ATP = 4-phospho-L-aspartate + ADP [RHEA:23776]
Step 2 of 4: aspartate-semialdehyde dehydrogenase (EC 1.2.1.11). Genes: asd2 (SPMU_13630, A0A245ZTF1)
  L-aspartate 4-semialdehyde + phosphate + NADP(+) = 4-phospho-L-aspartate + NADPH + H(+) [RHEA:24284]
Step 3 of 4: 4-hydroxy-tetrahydrodipicolinate synthase (EC 4.3.3.7). Genes: dapA (SPMU_06780, A0A245ZRI7)
  L-aspartate 4-semialdehyde + pyruvate = (2S,4S)-4-hydroxy-2,3,4,5-tetrahydrodipicolinate + H2O + H(+) [RHEA:34171]
Step 4 of 4: 4-hydroxy-tetrahydrodipicolinate reductase (EC 1.17.1.8). Genes: dapB (SPMU_28450, A0A245ZFS3)
  (S)-2,3,4,5-tetrahydrodipicolinate + NADP(+) + H2O = (2S,4S)-4-hydroxy-2,3,4,5-tetrahydrodipicolinate + NADPH + H(+) [RHEA:35331]
  (S)-2,3,4,5-tetrahydrodipicolinate + NAD(+) + H2O = (2S,4S)-4-hydroxy-2,3,4,5-tetrahydrodipicolinate + NADH + H(+) [RHEA:35323]

Sub-pathway: LL-2,6-diaminopimelate from (S)-tetrahydrodipicolinate (succinylase route)
Step 1 of 3: 2,3,4,5-tetrahydropyridine-2,6-dicarboxylate N-succinyltransferase (EC 2.3.1.117). Genes: dapD (SPMU_16200, A0A245ZLM1)
  (S)-2,3,4,5-tetrahydrodipicolinate + succinyl-CoA + H2O = (S)-2-succinylamino-6-oxoheptanedioate + CoA [RHEA:17325]
Step 3 of 3: succinyl-diaminopimelate desuccinylase (EC 3.5.1.18). Genes: dapE_3 (SPMU_13830, A0A245ZTH0)
  N-succinyl-(2S,6S)-2,6-diaminopimelate + H2O = (2S,6S)-2,6-diaminopimelate + succinate [RHEA:22608]

Sub-pathway: DL-2,6-diaminopimelate from LL-2,6-diaminopimelate
Step 1 of 1: diaminopimelate epimerase (EC 5.1.1.7). Genes: dapF (SPMU_20200, A0A245ZIN0)
  (2S,6S)-2,6-diaminopimelate = meso-2,6-diaminopimelate [RHEA:15393]

Sub-pathway: L-lysine from DL-2,6-diaminopimelate
Step 1 of 1: diaminopimelate decarboxylase (EC 4.1.1.20). Genes: lysA (SPMU_17360, A0A245ZLZ3)
  meso-2,6-diaminopimelate + H(+) = L-lysine + CO2 [RHEA:15101]

Pathway: L-lysine biosynthesis via DAP pathway (amino-acid biosynthesis) in Sphingomonas mucosissima.
